# Nitrogen metabolism - Halarcobacter anaerophilus
KEGG pathway aana00910
Organism: Halarcobacter anaerophilus (Prokaryotes > Bacteria > Campylobacterota > Halarcobacter)
Genes are placed on KEGG's reference pathway by orthology. The organism may not use every step.
Class: Metabolism > Energy metabolism

The biological process of the nitrogen cycle is a complex interplay among different microorganisms catalyzing different reactions, where nitrogen is found in various oxidation states ranging from +5 in nitrate to -3 in ammonia. The core nitrogen cycle involves four reduction pathways and two oxidation pathways. Nitrogen fixation is the process of reducing atmospheric molecular nitrogen to ammonia, a biologically useful reduced form incorporated into amino acids and other vital compounds. The ability of fixing atmospheric nitrogen by the nitrogenase enzyme complex is present in restricted prokaryotes (diazotrophs). The other reduction pathways are assimilatory nitrate reduction and dissimilatory nitrate reduction both for conversion to ammonia, and denitrification. Denitrification is a respiration in which nitrate or nitrite is reduced as a terminal electron acceptor under low oxygen or anoxic conditions, producing gaseous nitrogen compounds (N2, NO and N2O) to the atmosphere. The two oxidation pathways are nitrification and anaerobic ammonium oxidation (anammox). Nitrification is the oxidation of ammonia (NH3) with oxygen into nitrite followed by the oxidation of nitrite into nitrate. The first step is performed by ammonia-oxidizing microorganisms (e.g., Nitrosomonas and Nitrosococcus) and the second step by nitrite-oxidizing microorganisms (e.g., Nitrobacter). Anammox is a biochemical process of oxidizing ammonium (NH4+) into dinitrogen gas (N2) using nitrite as an electron acceptor. It occurs in the anammoxosome, a membrane bound compartment inside the cytoplasm, of anammox bacteria (e.g., Planctomycetes).

Denitrification, nitrate => nitrogen (module M00529, partly present):
1. Nitrate <=> Nitrite. Nitrite + Acceptor + H2O <=> Nitrate + Reduced acceptor (R00798, EC 1.7.99.-). Catalysed by nitrate reductase (cytochrome): napA (AANAER_2164); nitrate reductase (cytochrome), electron transfer subunit: napB (AANAER_2167).
Alternative to step 1: Nitrate => Nitrite. 2 Ferrocytochrome + Nitrate <=> 2 Ferricytochrome + Nitrite + H2O (R03071, EC 1.9.6.1). Catalysed by nitrate reductase (cytochrome): napA.
2. Nitrite => Nitric oxide. Reaction R00783 or R00785. No gene is listed for this step.
3. Nitric oxide => Nitrous oxide. Reaction R00294. No gene is listed for this step.
4. Nitrous oxide => Nitrogen. Nitrogen + 2 Ferricytochrome c + H2O <=> Nitrous oxide + 2 Ferrocytochrome c + 2 H+ (R02804, EC 1.7.2.4). Catalysed by nitrous-oxide reductase: nosZ (AANAER_0670).

Further reactions:
Nitrogen => Ammonia. 16 ATP + Nitrogen + 8 Reduced ferredoxin + 8 H+ + 16 H2O <=> 16 Orthophosphate + 16 ADP + 8 Oxidized ferredoxin + 2 Ammonia + Hydrogen (R05185, EC 1.18.6.1). Catalysed by nitrogenase molybdenum-iron protein alpha chain: nifD (AANAER_0081); nitrogenase iron protein NifH: nifH (AANAER_0083); nitrogenase molybdenum-iron protein beta chain: nifK (AANAER_0080).
Hydroxylamine => Nitrite. Hydroxylamine + H2O + 4 Ferricytochrome c <=> Nitrite + 4 Ferrocytochrome c + 5 H+ (R10164, EC 1.7.2.6). Catalysed by hydroxylamine dehydrogenase: AANAER_2174.
Ammonia => L-Glutamine. ATP + L-Glutamate + Ammonia <=> ADP + Orthophosphate + L-Glutamine (R00253, EC 6.3.1.2). Catalysed by glutamine synthetase: glnA (AANAER_2505).
L-Glutamate <=> Ammonia. L-Glutamate + NAD+ + H2O <=> 2-Oxoglutarate + Ammonia + NADH + H+ (R00243, EC 1.4.1.2). Catalysed by glutamate dehydrogenase: gdh2 (AANAER_1066).
L-Glutamate <=> Ammonia. L-Glutamate + NADP+ + H2O <=> 2-Oxoglutarate + Ammonia + NADPH + H+ (R00248, EC 1.4.1.13). Catalysed by glutamate synthase (NADPH) large chain: gltB (AANAER_2081); glutamate synthase (NADPH) small chain: gltD (AANAER_2080).
L-Glutamine => L-Glutamate. 2 L-Glutamate + NADP+ <=> L-Glutamine + 2-Oxoglutarate + NADPH + H+ (R00114, EC 1.4.1.13). Catalysed by glutamate synthase (NADPH) large chain: gltB; glutamate synthase (NADPH) small chain: gltD.
CO2 => HCO3-. HCO3- + H+ <=> CO2 + H2O (R10092, EC 4.2.1.1). Catalysed by carbonic anhydrase: canB1 (AANAER_0537), canB2 (AANAER_2625).
2-Nitropropane => Nitrite. Ethylnitronate + Oxygen + Reduced FMN <=> Acetaldehyde + Nitrite + FMN + H2O (R00025, EC 1.13.12.16). Catalysed by nitronate monooxygenase: npd (AANAER_0869).

Modules complete in this genome:
Nitrogen fixation, nitrogen => ammonia (M00175)
